EMBL GEMs Terribacillus aidingensis MP602: Transport
Organism: Terribacillus aidingensis MP602
118 reactions and 144 genes.
The model file names no subsystems; reactions are grouped by the subsystem or pathway that their identifiers have in BiGG, VMH, KEGG or MetaCyc, so a group may be only a fragment of its pathway.

1. 2  hydroxymethyl phenol transport inout via proton symport
   H+ [extracellular space] + 2 Hydroxymethyl phenol [extracellular space] <=> H+ [cytosol] + 2 Hydroxymethyl phenol [cytosol]

2. 2 Phosphoglycolate transport inout via proton symport
   H+ [extracellular space] + 2-Phosphoglycolate [extracellular space] <=> 2-Phosphoglycolate [cytosol] + H+ [cytosol]

3. 3  AMP transport inout via proton symport
   3'-AMP [extracellular space] + H+ [extracellular space] <=> H+ [cytosol] + 3'-AMP [cytosol]

4. 3  CMP transport in via proton symport
   3'-cmp [extracellular space] + H+ [extracellular space] <=> H+ [cytosol] + 3'-cmp [cytosol]

5. Guanosine 3  phsophate transport inout via proton symport
   3'-GMP [extracellular space] + H+ [extracellular space] <=> H+ [cytosol] + 3'-GMP [cytosol]

6. 3  UMP transport in via proton symport
   3'-UMP [extracellular space] + H+ [extracellular space] <=> H+ [cytosol] + 3'-UMP [cytosol]

7. 5 Methylthio D ribose transport inout via proton symport
   5-Methylthio-D-ribose [extracellular space] + H+ [extracellular space] <=> 5-Methylthio-D-ribose [cytosol] + H+ [cytosol]

8. L arabinitol transport via passive diffusion
   L Arabinitol [extracellular space] <=> L Arabinitol [cytosol]

9. N-Acetyl-D-glucosamine transport via PEP:Pyr PTS
   Phosphoenolpyruvate [cytosol] + N-Acetyl-D-glucosamine [extracellular space] => N-Acetyl-D-glucosamine 6-phosphate [cytosol] + Pyruvate [cytosol]
   Genes: WP_038558665.1 and WP_038564761.1 and WP_038564763.1

10. Adenosine transport in via proton symport
   Adenosine [extracellular space] + H+ [extracellular space] => Adenosine [cytosol] + H+ [cytosol]
   Genes: WP_038560563.1

11. Agmatine/putrescine antiporter (periplasm)
   Putrescine [cytosol] + Agmatine [periplasm] <=> Agmatine [cytosol] + Putrescine [periplasm]
   Genes: WP_038562664.1 or WP_038565377.1

12. L-arabinose transport via ABC system, EC 3.6.3.17
   ATP [cytosol] + H2O [cytosol] + L-Arabinose [extracellular space] => ADP [cytosol] + L-Arabinose [cytosol] + H+ [cytosol] + Phosphate [cytosol]
   Genes: WP_038559548.1 or (WP_038558377.1 and WP_038558382.1 and WP_099046353.1)

13. Arbutin transport via PEPPyr PTS
   Phosphoenolpyruvate [cytosol] + Arbutin [extracellular space] => Arbutin 6-phosphate [cytosol] + Pyruvate [cytosol]
   Genes: WP_038563429.1 and WP_038564761.1 and WP_038564763.1

14. Beta Alanine transport in via proton symport
   Beta-Alanine [extracellular space] + H+ [extracellular space] => Beta-Alanine [cytosol] + H+ [cytosol]
   Genes: WP_038558424.1

15. Butanesulfonate transport via ABC system
   ATP [cytosol] + H2O [cytosol] + Butanesulfonate [extracellular space] => ADP [cytosol] + H+ [cytosol] + Phosphate [cytosol] + Butanesulfonate [cytosol]
   Genes: WP_038564702.1 and WP_051748392.1 and WP_051748394.1

16. Cadmium transport out via ABC system, EC 3.6.3.46
   ATP [cytosol] + Cadmium [cytosol] + H2O [cytosol] => ADP [cytosol] + H+ [cytosol] + Phosphate [cytosol] + Cadmium [extracellular space]
   Genes: WP_084160639.1

17. Cadminum transport out via antiport
   Cadmium [cytosol] + H+ [extracellular space] + Potassium [extracellular space] => H+ [cytosol] + Potassium [cytosol] + Cadmium [extracellular space]
   Genes: WP_038563598.1

18. Choline transport via ABC system
   ATP [cytosol] + H2O [cytosol] + Choline [extracellular space] => ADP [cytosol] + Choline [cytosol] + H+ [cytosol] + Phosphate [cytosol]
   Genes: (WP_038560518.1 and WP_038560521.1) or (WP_038562719.1 and WP_038562720.1 and WP_038562723.1 and WP_038562725.1)

19. Choline sulfate transport in via ABC system
   ATP [cytosol] + H2O [cytosol] + Choline sulfate [extracellular space] => ADP [cytosol] + H+ [cytosol] + Phosphate [cytosol] + Choline sulfate [cytosol]
   Genes: WP_038562719.1 and WP_038562720.1 and WP_038562723.1 and WP_038562725.1

20. Citrate transport in via Ni complex
   Citrate [extracellular space] + H+ [extracellular space] + Nickel [extracellular space] => Citrate [cytosol] + H+ [cytosol] + Nickel [cytosol]

21. L-carnitine transport via ABC system
   ATP [cytosol] + H2O [cytosol] + L-Carnitine [extracellular space] => ADP [cytosol] + L-Carnitine [cytosol] + H+ [cytosol] + Phosphate [cytosol]
   Genes: (WP_038560518.1 and WP_038560521.1) or (WP_038562719.1 and WP_038562720.1 and WP_038562723.1 and WP_038562725.1)

22. Cytosine transport in via proton symport
   Cytosine [extracellular space] + H+ [extracellular space] => Cytosine [cytosol] + H+ [cytosol]
   Genes: WP_038563214.1

23. Copper export via ATPase, EC 3.6.3.4
   ATP [cytosol] + Cu2+ [cytosol] + H2O [cytosol] => ADP [cytosol] + H+ [cytosol] + Phosphate [cytosol] + Cu2+ [extracellular space]
   Genes: WP_038557984.1 or WP_038564856.1

24. Cytidine transport in via proton symport
   Cytidine [extracellular space] + H+ [extracellular space] => Cytidine [cytosol] + H+ [cytosol]
   Genes: WP_038560563.1 or WP_038563511.1

25. D-alanine transport via proton symport
   D-Alanine [extracellular space] + H+ [extracellular space] <=> D-Alanine [cytosol] + H+ [cytosol]
   Genes: WP_038558425.1 or WP_038563198.1 or WP_051748436.1 or WP_051748445.1

26. Dodecanoate transport via proton symport
   Dodecanoate (n-C12:0) [periplasm] + H+ [periplasm] => Dodecanoate (n-C12:0) [cytosol] + H+ [cytosol]

27. Dextrin transport in via proton symport
   H+ [extracellular space] + Dextrin [extracellular space] => H+ [cytosol] + Dextrin [cytosol]

28. Dipeptide transport via ABC system  cgly
   ATP [cytosol] + H2O [cytosol] + Cys-Gly [extracellular space] => ADP [cytosol] + Cys-Gly [cytosol] + H+ [cytosol] + Phosphate [cytosol]
   Genes: WP_038564096.1 and WP_038564099.1 and WP_038564101.1 and WP_051748311.1

29. D-serine transport via proton symport
   H+ [extracellular space] + D-Serine [extracellular space] <=> H+ [cytosol] + D-Serine [cytosol]
   Genes: WP_038558425.1 or WP_038563198.1

30. Ethanesulfonate transport via ABC system
   ATP [cytosol] + H2O [cytosol] + Ethanesulfonate [extracellular space] => ADP [cytosol] + H+ [cytosol] + Phosphate [cytosol] + Ethanesulfonate [cytosol]
   Genes: WP_038564702.1 and WP_051748392.1 and WP_051748394.1

31. Iron (II) transport via ABC system
   ATP [cytosol] + H2O [cytosol] + Fe2+ [extracellular space] => ADP [cytosol] + Fe2+ [cytosol] + H+ [cytosol] + Phosphate [cytosol]
   Genes: WP_038561644.1 or WP_038562617.1 or WP_038563054.1 or (WP_038562696.1 and WP_038562698.1 and WP_038562700.1)

32. Iron  III  dicitrate transport via ABC system
   ATP [cytosol] + H2O [cytosol] + 2 Citrate [extracellular space] + Fe3+ [extracellular space] => ADP [cytosol] + 2 Citrate [cytosol] + Fe3+ [cytosol] + H+ [cytosol] + Phosphate [cytosol]
   Genes: WP_038561804.1 and WP_038565962.1 and WP_038565988.1

33. D-fructose transport via PEP:Pyr PTS
   Phosphoenolpyruvate [cytosol] + D-Fructose [extracellular space] => D-Fructose 1-phosphate [cytosol] + Pyruvate [cytosol]
   Genes: WP_038564766.1 or (WP_038564761.1 and WP_038564763.1 and WP_038564766.1)

34. Fumarate reversible transport via symport
   Fumarate [extracellular space] + H+ [extracellular space] <=> Fumarate [cytosol] + H+ [cytosol]
   Genes: WP_038563803.1

35. Galactarate transport in via proton symport
   H+ [extracellular space] + D Galactarate [extracellular space] => H+ [cytosol] + D Galactarate [cytosol]
   Genes: WP_038563418.1

36. D-glucosamine transport via PEP:Pyr PTS
   Phosphoenolpyruvate [cytosol] + D-Glucosamine [extracellular space] => D-Glucosamine 6-phosphate [cytosol] + Pyruvate [cytosol]
   Genes: WP_038558665.1 and WP_038564761.1 and WP_038564763.1

37. Gamma butyrobetaine transport in via ABC system
   ATP [cytosol] + H2O [cytosol] + Gamma-butyrobetaine [extracellular space] => ADP [cytosol] + Gamma-butyrobetaine [cytosol] + H+ [cytosol] + Phosphate [cytosol]
   Genes: WP_038562719.1 and WP_038562720.1 and WP_038562723.1 and WP_038562725.1

38. D-glucose transport via ABC system, EC 3.6.3.17
   ATP [cytosol] + H2O [cytosol] + D-Glucose [extracellular space] => ADP [cytosol] + D-Glucose [cytosol] + H+ [cytosol] + Phosphate [cytosol]
   Genes: WP_038563662.1 and WP_038564459.1 and WP_038564462.1

39. D gluconate transport via proton symport
   H+ [extracellular space] + D Gluconate [extracellular space] => H+ [cytosol] + D Gluconate [cytosol]
   Genes: WP_038562958.1

40. D-gluconate transport via proton symport, reversible
   D-Gluconate [extracellular space] + H+ [extracellular space] <=> D-Gluconate [cytosol] + H+ [cytosol]
   Genes: WP_038562958.1

41. D-glucose transport via PEP:Pyr PTS
   Phosphoenolpyruvate [cytosol] + D-Glucose [extracellular space] => D-Glucose 6-phosphate [cytosol] + Pyruvate [cytosol]
   Genes: (WP_038564583.1 and WP_099046348.1) or (WP_038557768.1 and WP_038564761.1 and WP_038564763.1)

42. D-glucuronate transport via proton symport, reversible
   D-Glucuronate [extracellular space] + H+ [extracellular space] <=> D-Glucuronate [cytosol] + H+ [cytosol]
   Genes: WP_051748248.1

43. L-glutamine transport via ABC system, EC 3.6.3.21
   ATP [cytosol] + H2O [cytosol] + L-Glutamine [extracellular space] => ADP [cytosol] + L-Glutamine [cytosol] + H+ [cytosol] + Phosphate [cytosol]
   Genes: WP_038563555.1 and WP_038563557.1 and WP_038563560.1

44. L-glutamate transport via ABC system, EC 3.6.3.21
   ATP [cytosol] + H2O [cytosol] + L-Glutamate [extracellular space] => ADP [cytosol] + L-Glutamate [cytosol] + H+ [cytosol] + Phosphate [cytosol]
   Genes: WP_038563697.1 and WP_051748293.1

45. L glutamate transport via proton symport  reversible
   L-Glutamate [extracellular space] + H+ [extracellular space] <=> L-Glutamate [cytosol] + H+ [cytosol]
   Genes: WP_038564488.1

46. Glucan transport via ATP transporter
   ATP [cytosol] + H2O [cytosol] + Beta-1,3/1,4-glucan (Barley, n=6, Glc beta1->3,4 Glc) [extracellular space] => ADP [cytosol] + H+ [cytosol] + Phosphate [cytosol] + Beta-1,3/1,4-glucan (Barley, n=6, Glc beta1->3,4 Glc) [cytosol]

47. Glucan transport via ATP transporter
   ATP [cytosol] + H2O [cytosol] + Beta-1,3/1,4-glucan (Barley, n=4, Glc beta1->3,4 Glc) [extracellular space] => ADP [cytosol] + H+ [cytosol] + Phosphate [cytosol] + Beta-1,3/1,4-glucan (Barley, n=4, Glc beta1->3,4 Glc) [cytosol]

48. Na+/glutamate symport
   L-Glutamate [extracellular space] + Sodium [extracellular space] => L-Glutamate [cytosol] + Sodium [cytosol]
   Genes: WP_038560807.1 or WP_038564488.1

49. Glycine betaine transport via ABC system
   ATP [cytosol] + H2O [cytosol] + Glycine betaine [extracellular space] => ADP [cytosol] + Glycine betaine [cytosol] + H+ [cytosol] + Phosphate [cytosol]
   Genes: (WP_038560518.1 and WP_038560521.1) or (WP_038559232.1 and WP_038559238.1 and WP_038559241.1) or (WP_038562719.1 and WP_038562720.1 and WP_038562723.1 and WP_038562725.1)

50. Glycine betaine transport via proton symport, reversible
   Glycine betaine [extracellular space] + H+ [extracellular space] <=> Glycine betaine [cytosol] + H+ [cytosol]
   Genes: WP_038559851.1

51. Sn-Glycerol 3-phosphate transport via ABC system, EC 3.6.3.20
   ATP [cytosol] + H2O [cytosol] + Glycerol 3-phosphate [extracellular space] => ADP [cytosol] + Glycerol 3-phosphate [cytosol] + H+ [cytosol] + Phosphate [cytosol]
   Genes: WP_038563654.1 and WP_038563657.1 and WP_038563660.1

52. Glycerol transport via uniport (facilitated diffusion)
   Glycerol [extracellular space] => Glycerol [cytosol]
   Genes: WP_051748382.1

53. Hexadecanoate transport via proton symport
   H+ [periplasm] + Hexadecanoate (n-C16:0) [periplasm] => H+ [cytosol] + Hexadecanoate (n-C16:0) [cytosol]
   Genes: WP_038564051.1

54. Hexanesulfonate transport via ABC system
   ATP [cytosol] + H2O [cytosol] + Hexanesulfonate [extracellular space] => ADP [cytosol] + H+ [cytosol] + Phosphate [cytosol] + Hexanesulfonate [cytosol]
   Genes: WP_038564702.1 and WP_051748392.1 and WP_051748394.1

55. L histidine reversible transport via proton symport
   H+ [extracellular space] + L-Histidine [extracellular space] <=> H+ [cytosol] + L-Histidine [cytosol]
   Genes: WP_038562664.1 or WP_038563080.1

56. Ydroxyphenylacetate transport in via proton symporter
   H+ [extracellular space] + 4-Hydroxyphenylacetate [extracellular space] <=> H+ [cytosol] + 4-Hydroxyphenylacetate [cytosol]
   Genes: WP_038558329.1

57. Hydroquinone transport inout via proton symport
   H+ [extracellular space] + Hydroquinone [extracellular space] <=> H+ [cytosol] + Hydroquinone [cytosol]

58. L isoleucine reversible transport via proton symport
   H+ [extracellular space] + L-Isoleucine [extracellular space] <=> H+ [cytosol] + L-Isoleucine [cytosol]
   Genes: WP_038563368.1

59. Inositol transport in via proton symport
   H+ [extracellular space] + Myo-Inositol [extracellular space] <=> H+ [cytosol] + Myo-Inositol [cytosol]
   Genes: WP_038561160.1 or WP_084160784.1

60. Isethionate transport via ABC system
   ATP [cytosol] + H2O [cytosol] + Isethionate [extracellular space] => ADP [cytosol] + H+ [cytosol] + Phosphate [cytosol] + Isethionate [cytosol]
   Genes: WP_038564702.1 and WP_051748392.1 and WP_051748394.1

61. Potassium ABC transporter, EC 3.6.3.12
   ATP [cytosol] + H2O [cytosol] + Potassium [extracellular space] => ADP [cytosol] + H+ [cytosol] + Potassium [cytosol] + Phosphate [cytosol]
   Genes: WP_038562897.1 and WP_038562900.1 and WP_051748251.1

62. Potassium transport via uniport (facilitated diffusion)
   Potassium [extracellular space] => Potassium [cytosol]
   Genes: WP_084160785.1

63. Lactose transport via PEP:Pyr PTS
   Phosphoenolpyruvate [cytosol] + Lactose [extracellular space] => Pyruvate [cytosol] + Lactose-6-phosphate [cytosol]
   Genes: WP_038562755.1 and WP_038562757.1

64. Lactose transport via ABC system (import)
   ATP [cytosol] + H2O [cytosol] + Lactose [extracellular space] => ADP [cytosol] + H+ [cytosol] + Lactose [cytosol] + Phosphate [cytosol]
   Genes: WP_038561899.1 and WP_038561906.1 and WP_084160715.1

65. L leucine reversible transport via proton symport
   H+ [extracellular space] + L-Leucine [extracellular space] <=> H+ [cytosol] + L-Leucine [cytosol]
   Genes: WP_038563368.1

66. Laminoribiose transport via ABC-transporter
   ATP [cytosol] + H2O [cytosol] + Laminaribiose [extracellular space] => ADP [cytosol] + H+ [cytosol] + Phosphate [cytosol] + Laminaribiose [cytosol]

67. L lysine transport out via proton antiport reversible
   L-Lysine [cytosol] + H+ [extracellular space] => H+ [cytosol] + L-Lysine [extracellular space]
   Genes: WP_038563363.1 or WP_051747977.1

68. D malate transport in via proton symport
   H+ [extracellular space] + D-Malate [extracellular space] => H+ [cytosol] + D-Malate [cytosol]

69. Malate HNa lactate antiporter
   L-Lactate [cytosol] + Sodium [cytosol] + 2 H+ [extracellular space] + L-Malate [extracellular space] => 2 H+ [cytosol] + L-Malate [cytosol] + L-Lactate [extracellular space] + Sodium [extracellular space]
   Genes: WP_038563830.1

70. L malate reversible transport via proton symport
   H+ [extracellular space] + L-Malate [extracellular space] <=> H+ [cytosol] + L-Malate [cytosol]
   Genes: WP_038563803.1

71. Namalate symporter
   L-Malate [extracellular space] + Sodium [extracellular space] => L-Malate [cytosol] + Sodium [cytosol]
   Genes: WP_038562227.1

72. Maltose transport via ABC system, EC 3.6.3.19
   ATP [cytosol] + H2O [cytosol] + Maltose [extracellular space] => ADP [cytosol] + H+ [cytosol] + Maltose [cytosol] + Phosphate [cytosol]
   Genes: (WP_038558288.1 and WP_038558291.1 and WP_038558293.1) or (WP_038563401.1 and WP_038563404.1 and WP_038566069.1) or (WP_038563662.1 and WP_038564459.1 and WP_038564462.1)

73. MALTHPabc
   ATP [cytosol] + H2O [cytosol] + Maltoheptaose [extracellular space] => ADP [cytosol] + H+ [cytosol] + Maltoheptaose [cytosol] + Phosphate [cytosol]
   Genes: WP_038563662.1 and WP_038564459.1 and WP_038564462.1

74. Maltose transport via PEP:Pyr PTS
   Phosphoenolpyruvate [cytosol] + Maltose [extracellular space] => Maltose 6'-phosphate [cytosol] + Pyruvate [cytosol]

75. L-methionine transport via ABC system
   ATP [cytosol] + H2O [cytosol] + L-Methionine [extracellular space] => ADP [cytosol] + H+ [cytosol] + L-Methionine [cytosol] + Phosphate [cytosol]
   Genes: (WP_038559508.1 and WP_038559511.1 and WP_038563359.1) or (WP_038564872.1 and WP_051748570.1 and WP_084160844.1)

76. L methionine S oxide transport via ABC system
   ATP [cytosol] + H2O [cytosol] + L Methionine S oxide [extracellular space] => ADP [cytosol] + H+ [cytosol] + Phosphate [cytosol] + L Methionine S oxide [cytosol]
   Genes: WP_038564872.1 and WP_051748570.1 and WP_084160844.1

77. Magnesium transport in/out via permease (no H+)
   Magnesium [extracellular space] => Magnesium [cytosol]
   Genes: WP_038558065.1 or WP_038558653.1 or WP_038559414.1 or WP_038559671.1

78. Manganese transport via ABC system, EC 3.6.3.35
   ATP [cytosol] + H2O [cytosol] + Mn2+ [extracellular space] => ADP [cytosol] + H+ [cytosol] + Mn2+ [cytosol] + Phosphate [cytosol]
   Genes: WP_038563966.1 or (WP_038564848.1 and WP_038564851.1) or (WP_038559433.1 and WP_038559434.1 and WP_038559435.1 and WP_099046379.1)

79. Mannitol transport via PEP:Pyr PTS
   Phosphoenolpyruvate [cytosol] + D-Mannitol [extracellular space] => D-Mannitol 1-phosphate [cytosol] + Pyruvate [cytosol]
   Genes: WP_038563738.1 and WP_038564761.1 and WP_038564763.1

80. Manganese transport in via proton symport
   H+ [extracellular space] + Mn2+ [extracellular space] => H+ [cytosol] + Mn2+ [cytosol]
   Genes: WP_038558107.1 or WP_084160773.1

81. Methanesulfonate transport via ABC system
   ATP [cytosol] + H2O [cytosol] + Methanesulfonate [extracellular space] => ADP [cytosol] + H+ [cytosol] + Methanesulfonate [cytosol] + Phosphate [cytosol]
   Genes: WP_038564702.1 and WP_051748392.1 and WP_051748394.1

82. Sodium proton antiporter (H:NA is 2)
   Sodium [cytosol] + 2 H+ [extracellular space] => 2 H+ [cytosol] + Sodium [extracellular space]
   Genes: WP_038563508.1 or WP_038563825.1

83. Nitrate transport in via proton symport
   Nitrate [cytosol] + H+ [extracellular space] => H+ [cytosol] + Nitrate [extracellular space]

84. Octadecanoate transport via proton symport
   H+ [periplasm] + Octadecanoate (n-C18:0) [periplasm] => H+ [cytosol] + Octadecanoate (n-C18:0) [cytosol]

85. Octadecenoate transport via proton symport
   H+ [periplasm] + Octadecenoate (n-C18:1) [periplasm] => H+ [cytosol] + Octadecenoate (n-C18:1) [cytosol]

86. L phenylalanine reversible transport via proton symport
   H+ [extracellular space] + L-Phenylalanine [extracellular space] <=> H+ [cytosol] + L-Phenylalanine [cytosol]
   Genes: WP_038562664.1

87. Phosphate transport via ABC system, EC 3.6.3.27
   ATP [cytosol] + H2O [cytosol] + Phosphate [extracellular space] => ADP [cytosol] + H+ [cytosol] + 2 Phosphate [cytosol]
   Genes: WP_038561333.1 and WP_038561341.1 and WP_038561344.1 and WP_038561347.1 and WP_038565822.1

88. Phosphate transport in/out via three Na+ symporter
   3 Sodium [extracellular space] + Phosphate [extracellular space] => 3 Sodium [cytosol] + Phosphate [cytosol]
   Genes: WP_038561354.1

89. L-proline transport via ABC system
   ATP [cytosol] + H2O [cytosol] + L-Proline [extracellular space] => ADP [cytosol] + H+ [cytosol] + Phosphate [cytosol] + L-Proline [cytosol]
   Genes: WP_038560518.1 and WP_038560521.1

90. Raffinose transport in via proton symport
   H+ [extracellular space] + Raffinose [extracellular space] => H+ [cytosol] + Raffinose [cytosol]

91. D-ribose transport via ABC system, EC 3.6.3.17
   ATP [cytosol] + H2O [cytosol] + D-Ribose [extracellular space] => ADP [cytosol] + H+ [cytosol] + Phosphate [cytosol] + D-Ribose [cytosol]
   Genes: WP_038563662.1 and WP_038564459.1 and WP_038564462.1

92. Riboflavin transport in via proton symport
   H+ [extracellular space] + Riboflavin [extracellular space] => H+ [cytosol] + Riboflavin [cytosol]
   Genes: WP_038565023.1

93. Salicin transport via PEP:Pyr PTS
   Phosphoenolpyruvate [cytosol] + Salicin [extracellular space] => Pyruvate [cytosol] + Salicin 6-phosphate [cytosol]
   Genes: WP_038563429.1 and WP_038564761.1 and WP_038564763.1

94. L serine reversible transport via proton symport
   H+ [extracellular space] + L-Serine [extracellular space] <=> H+ [cytosol] + L-Serine [cytosol]
   Genes: WP_038558425.1

95. Sulfate transport in via proton symport
   H+ [extracellular space] + Sulfate [extracellular space] => H+ [cytosol] + Sulfate [cytosol]
   Genes: WP_038563604.1 or WP_099046374.1

96. Spermidine transport via ABC system, EC 3.6.3.31
   ATP [cytosol] + H2O [cytosol] + Spermidine [extracellular space] => ADP [cytosol] + H+ [cytosol] + Phosphate [cytosol] + Spermidine [cytosol]
   Genes: WP_038563438.1 and WP_038563445.1 and WP_038563448.1 and WP_093880946.1

97. Sulfur diffusion
   Sulfur [extracellular space] <=> Sulfur [cytosol]
   Genes: none (spontaneous)

98. Sucrose transport via PEP:Pyr PTS
   Phosphoenolpyruvate [cytosol] + Sucrose [extracellular space] => Pyruvate [cytosol] + Sucrose 6-phosphate [cytosol]
   Genes: WP_038564485.1 and WP_038564761.1 and WP_038564763.1

99. Sulfoacetate transport via ABC system
   ATP [cytosol] + H2O [cytosol] + Sulfoacetate [extracellular space] => ADP [cytosol] + H+ [cytosol] + Phosphate [cytosol] + Sulfoacetate [cytosol]
   Genes: WP_038564702.1 and WP_051748392.1 and WP_051748394.1

100. Tartrate/succinate antiporter
   Succinate [cytosol] + L-tartrate [extracellular space] <=> L-tartrate [cytosol] + Succinate [extracellular space]

101. Taurine transport via ABC system, EC 3.6.3.36
   ATP [cytosol] + H2O [cytosol] + Taurine [extracellular space] => ADP [cytosol] + H+ [cytosol] + Phosphate [cytosol] + Taurine [cytosol]
   Genes: WP_038564702.1 and WP_051748392.1 and WP_051748394.1

102. Thymidine transport in via proton symport
   H+ [extracellular space] + Thymidine [extracellular space] => H+ [cytosol] + Thymidine [cytosol]
   Genes: WP_038560563.1 or WP_038563511.1

103. Trehalose  transport via ABC system
   ATP [cytosol] + H2O [cytosol] + Trehalose [extracellular space] => ADP [cytosol] + H+ [cytosol] + Phosphate [cytosol] + Trehalose [cytosol]
   Genes: WP_038563662.1 and WP_038564459.1 and WP_038564462.1

104. Trehalose transport via PEP:Pyr PTS, EC 2.7.1.69
   Phosphoenolpyruvate [cytosol] + Trehalose [extracellular space] => Pyruvate [cytosol] + Alpha,alpha'-Trehalose 6-phosphate [cytosol]
   Genes: WP_038557900.1 and WP_038564761.1 and WP_038564763.1

105. L tryptophan reversible transport via proton symport
   H+ [extracellular space] + L-Tryptophan [extracellular space] <=> H+ [cytosol] + L-Tryptophan [cytosol]
   Genes: WP_038562664.1

106. L tyrosine reversible transport via proton symport
   H+ [extracellular space] + L-Tyrosine [extracellular space] <=> H+ [cytosol] + L-Tyrosine [cytosol]
   Genes: WP_038562664.1

107. Uracil transport in via proton symport
   H+ [extracellular space] + Uracil [extracellular space] => H+ [cytosol] + Uracil [cytosol]
   Genes: WP_038560008.1

108. L valine reversible transport via proton symport
   H+ [extracellular space] + L-Valine [extracellular space] <=> H+ [cytosol] + L-Valine [cytosol]
   Genes: WP_038563368.1

109. Xylotriose ABC transport
   ATP [cytosol] + H2O [cytosol] + Xylotriose [extracellular space] => ADP [cytosol] + H+ [cytosol] + Phosphate [cytosol] + Xylotriose [cytosol]

110. D-xylose transport via ABC system
   ATP [cytosol] + H2O [cytosol] + D-Xylose [extracellular space] => ADP [cytosol] + H+ [cytosol] + Phosphate [cytosol] + D-Xylose [cytosol]
   Genes: WP_038563662.1 and WP_038564459.1 and WP_038564462.1

111. Xylobiose ABC transport
   ATP [cytosol] + H2O [cytosol] + Xylobiose [extracellular space] => ADP [cytosol] + H+ [cytosol] + Phosphate [cytosol] + Xylobiose [cytosol]

112. D-xylose transport in via proton symport
   H+ [extracellular space] + D-Xylose [extracellular space] => H+ [cytosol] + D-Xylose [cytosol]
   Genes: WP_038557856.1

113. Calcium efflux  via ABC system, EC 3.6.3, 3.6.3.8
   ATP [cytosol] + Calcium [cytosol] + H2O [cytosol] => ADP [cytosol] + H+ [cytosol] + Phosphate [cytosol] + Calcium [extracellular space]
   Genes: WP_038560047.1

114. Citrate transport in via Ca complex
   Calcium [extracellular space] + Citrate [extracellular space] + H+ [extracellular space] => Calcium [cytosol] + Citrate [cytosol] + H+ [cytosol]
   Genes: WP_038564196.1

115. Cobalt transport via ABC system
   ATP [cytosol] + H2O [cytosol] + Co2+ [extracellular space] => ADP [cytosol] + Co2+ [cytosol] + H+ [cytosol] + Phosphate [cytosol]
   Genes: (WP_038559657.1 and WP_038559661.1) or (WP_038565257.1 and WP_038565260.1 and WP_038565261.1)

116. Cobalt (Co+2) transport via diffusion (extracellular to cytoplasm)
   Co2+ [cytosol] <=> Co2+ [extracellular space]
   Genes: WP_038558065.1

117. Zinc transport out via antiport
   Zinc [cytosol] + H+ [extracellular space] + Potassium [extracellular space] => H+ [cytosol] + Potassium [cytosol] + Zinc [extracellular space]
   Genes: WP_038563598.1

118. Zinc transport via ABC system, EC 3.6.3.5
   ATP [cytosol] + H2O [cytosol] + Zinc [extracellular space] => ADP [cytosol] + H+ [cytosol] + Phosphate [cytosol] + Zinc [cytosol]
   Genes: WP_038563966.1 or (WP_038564848.1 and WP_038564851.1) or (WP_038558882.1 and WP_038558897.1 and WP_084160643.1)

Genes: WP_038558665.1, WP_038564761.1, WP_038564763.1, WP_038560563.1, WP_038562664.1, WP_038565377.1, WP_038559548.1, WP_038558377.1, WP_038558382.1, WP_099046353.1, WP_038563429.1, WP_038558424.1, WP_038564702.1, WP_051748392.1, WP_051748394.1, WP_038560047.1, WP_084160639.1, WP_038563598.1, WP_038560518.1, WP_038560521.1, WP_038562719.1, WP_038562720.1, WP_038562723.1, WP_038562725.1, WP_038564196.1, WP_038559657.1, WP_038559661.1, WP_038565257.1, WP_038565260.1, WP_038565261.1, WP_038558065.1, WP_038563214.1, WP_038557984.1, WP_038564856.1, WP_038563511.1, WP_038558425.1, WP_038563198.1, WP_051748436.1, WP_051748445.1, WP_038564096.1, WP_038564099.1, WP_038564101.1, WP_051748311.1, WP_038561644.1, WP_038562617.1, WP_038563054.1, WP_038562696.1, WP_038562698.1, WP_038562700.1, WP_038561804.1, WP_038565962.1, WP_038565988.1, WP_038564766.1, WP_038563803.1, WP_038563418.1, WP_038563662.1, WP_038564459.1, WP_038564462.1, WP_038562958.1, WP_038564583.1, WP_099046348.1, WP_038557768.1, WP_051748248.1, WP_038563555.1, WP_038563557.1, WP_038563560.1, WP_038563697.1, WP_051748293.1, WP_038564488.1, WP_038560807.1, WP_038559232.1, WP_038559238.1, WP_038559241.1, WP_038559851.1, WP_038563654.1, WP_038563657.1, WP_038563660.1, WP_051748382.1, WP_038564051.1, WP_038563080.1, WP_038558329.1, WP_038563368.1, WP_038561160.1, WP_084160784.1, WP_038562897.1, WP_038562900.1, WP_051748251.1, WP_084160785.1, WP_038562755.1, WP_038562757.1, WP_038561899.1, WP_038561906.1, WP_084160715.1, WP_038563363.1, WP_051747977.1, WP_038563830.1, WP_038562227.1, WP_038558288.1, WP_038558291.1, WP_038558293.1, WP_038563401.1, WP_038563404.1, WP_038566069.1, WP_038559508.1, WP_038559511.1, WP_038563359.1, WP_038564872.1, WP_051748570.1, WP_084160844.1, WP_038558653.1, WP_038559414.1, WP_038559671.1, WP_038563966.1, WP_038564848.1, WP_038564851.1, WP_038559433.1, WP_038559434.1, WP_038559435.1, WP_099046379.1, WP_038563738.1, WP_038558107.1, WP_084160773.1, WP_038563508.1, WP_038563825.1, WP_038561333.1, WP_038561341.1, WP_038561344.1, WP_038561347.1, WP_038565822.1, WP_038561354.1, WP_038565023.1, WP_038563604.1, WP_099046374.1, WP_038563438.1, WP_038563445.1, WP_038563448.1, WP_093880946.1, WP_038564485.1, WP_038557900.1, WP_038560008.1, WP_038557856.1, WP_038558882.1, WP_038558897.1, WP_084160643.1